Spermidine biosynthesis in Gallaecimonas xiamenensis 3-C-1

Class: Amine and polyamine biosynthesis. Proteins placed by automatic annotation (unreviewed entries).

Sub-pathway: spermidine from putrescine
Step 1 of 1: spermidine synthase (EC 2.5.1.16). Genes: speE (B3C1_00435, K2J4A6), speE (B3C1_05647, K2JKR9)
  S-adenosyl 3-(methylsulfanyl)propylamine + putrescine = S-methyl-5'-thioadenosine + spermidine + H(+) [RHEA:12721]
